# Inositol phosphate metabolism - Plasmodium brasilianum
KEGG pathway pbrs00562
Organism: Plasmodium brasilianum (Eukaryotes > Protists > Alveolates > Apicomplexans)
Genes are placed on KEGG's reference pathway by orthology. The organism may not use every step.
Class: Metabolism > Carbohydrate metabolism

[Inositol phosphate metabolism, PI=> PIP2 => Ins(1,4,5)P3 => Ins(1,3,4,5)P4 (module M00130, partly present)]
1. 1-Phosphatidyl-D-myo-inositol => 1-Phosphatidyl-1D-myo-inositol 4-phosphate. ATP + 1-Phosphatidyl-D-myo-inositol <=> ADP + 1-Phosphatidyl-1D-myo-inositol 4-phosphate (R03361, EC 2.7.1.67). Catalysed by phosphatidylinositol 4-kinase B: MKS88_001623 (92369711).
2. 1-Phosphatidyl-1D-myo-inositol 4-phosphate => 1-Phosphatidyl-D-myo-inositol 4,5-bisphosphate. ATP + 1-Phosphatidyl-1D-myo-inositol 4-phosphate <=> ADP + 1-Phosphatidyl-D-myo-inositol 4,5-bisphosphate (R03469, EC 2.7.1.68). Catalysed by 1-phosphatidylinositol-4-phosphate 5-kinase: MKS88_000661 (92368751).
3. 1-Phosphatidyl-D-myo-inositol 4,5-bisphosphate => D-myo-Inositol 1,4,5-trisphosphate. Reaction R03435. No gene is listed for this step.
4. D-myo-Inositol 1,4,5-trisphosphate => 1D-myo-Inositol 1,3,4,5-tetrakisphosphate. Reaction R03433. No gene is listed for this step.

[Further reactions]
* Glycerone phosphate => D-Glyceraldehyde 3-phosphate. D-Glyceraldehyde 3-phosphate <=> Glycerone phosphate (R01015, EC 5.3.1.1). Catalysed by triosephosphate isomerase (TIM): MKS88_002415 (92370503), MKS88_004679 (92372766).
* myo-Inositol => 1-Phosphatidyl-D-myo-inositol. CDP-diacylglycerol + myo-Inositol <=> CMP + 1-Phosphatidyl-D-myo-inositol (R01802, EC 2.7.8.11). Catalysed by CDP-diacylglycerol--inositol 3-phosphatidyltransferase: MKS88_005392 (92373479).
* D-Glucose 6-phosphate <=> 1D-myo-Inositol 3-phosphate (R07324, EC 5.5.1.4). Catalysed by myo-inositol-1-phosphate synthase: MKS88_003276 (92371363).
